O-Antigen repeat unit biosynthesis - Streptomyces buecherae
KEGG pathway sby00542
Organism: Streptomyces buecherae (Prokaryotes > Bacteria > Actinomycetota > Streptomyces)
The steps and any description are KEGG's general ones. This genome's genes are matched to them by orthology.
Class: Metabolism > Glycan biosynthesis and metabolism

[Genes]
- H7H31_09205: undecaprenyl/decaprenyl-phosphate alpha-N-acetylglucosaminyl 1-phosphate transferase [K02851; EC 2.7.8.33, 2.7.8.35]
